# Cell wall organisation > cutin and suberin > cuticular lipid formation > alkane-forming pathway > CER1-CER3 alkane-forming complex > electron supply module > NADH:cytochrome-b5 reductase (CBR)

Organism: Marchantia polymorpha
Source: MapMan bin assignment (PLAZA 5.0)

Genes assigned to this bin (1):
- Mapoly0013s0176

Identifier: 21.9.1.7.1.3.1
Parent bin: Cell wall organisation > cutin and suberin > cuticular lipid formation > alkane-forming pathway > CER1-CER3 alkane-forming complex > electron supply module
